One subsystem of AGORA2 Shewanella woodyi ATCC 51908, a genome-scale metabolic model of Shewanella woodyi ATCC 51908, version 2.01: 3 reactions and 3 genes.

- D-Fructose 1-phosphate <=> Dihydroxyacetone phosphate + D-Glyceraldehyde in the cytosol. D-Fructose 1-Phosphate D-Glyceraldehyde-3-Phosphate-Lyase (EC 4.1.2.13), encoded by Shewanella_woodyi_ATCC_51908__.RAST.CDS.936.
- D-Mannose 6-phosphate <=> D-Fructose 6-phosphate in the cytosol. Mannose-6-Phosphate Isomerase (EC 5.3.1.8), encoded by Shewanella_woodyi_ATCC_51908__.RAST.CDS.3962.
- D-Fructose 6-phosphate + phosphate => Acetyl phosphate + D-Erythrose 4-phosphate + H2O in the cytosol. D-Fructose-6-phosphate D-erythrose-4-phosphate-lyase (EC 4.1.2.22), encoded by Shewanella_woodyi_ATCC_51908__.RAST.CDS.1369.

Genes: Shewanella_woodyi_ATCC_51908__.RAST.CDS.1369, Shewanella_woodyi_ATCC_51908__.RAST.CDS.936, Shewanella_woodyi_ATCC_51908__.RAST.CDS.3962

Subsystem: Fructose and mannose metabolism